Tetrahydrofolylpolyglutamate biosynthesis in Verticillium longisporum

Class: Cofactor biosynthesis. Proteins placed by automatic annotation (unreviewed entries).

Member: tetrahydrofolate synthase (EC 6.3.2.17). Genes: BN1708_002559 (A0A0G4KTQ7), BN1708_002554 (A0A0G4KTX6), BN1708_002553 (A0A0G4KU10)
  (6S)-5,6,7,8-tetrahydrofolyl-(gamma-L-Glu)(n) + L-glutamate + ATP = (6S)-5,6,7,8-tetrahydrofolyl-(gamma-L-Glu)(n+1) + ADP + phosphate + H(+) [RHEA:10580]
